One subsystem of AGORA2 Coprobacillus sp 8 2 54BFAA, a genome-scale metabolic model of Coprobacillus sp 8 2 54BFAA, version 2.01: 7 reactions and 5 genes.

1. 5aizc decarboxylase, EC 4.1.1.21
   5-amino-1-(5-phospho-D-ribosyl)imidazole-4-carboxylate + proton → 5-amino-1-(5-phospho-D-ribosyl)imidazole + Carbon dioxide  (cytosol)
   Genes: (unknown gene and HMPREF0978_RS05920) or HMPREF0978_RS05920

2. Purine-Nucleoside Phosphorylase (Deoxyadenosine), EC 2.4.2.1
   2-deoxyadenosine + hydrogenphosphate ⇌ 2-Deoxy-D-ribose 1-phosphate + Adenine  (cytosol)
   Genes: HMPREF0978_RS10885 or HMPREF0978_RS01450

3. Purine-Nucleoside Phosphorylase (Deoxyguanosine), EC 2.4.2.1, 2.4.2.4
   Deoxyguanosine + hydrogenphosphate ⇌ 2-Deoxy-D-ribose 1-phosphate + Guanine  (cytosol)
   Genes: HMPREF0978_RS10885 or HMPREF0978_RS01450

4. Purine-Nucleoside Phosphorylase (Deoxyinosine), EC 2.4.2.1, 2.4.2.4
   Deoxyinosine + hydrogenphosphate ⇌ 2-Deoxy-D-ribose 1-phosphate + Hypoxanthine  (cytosol)
   Genes: HMPREF0978_RS01450 or HMPREF0978_RS10885

5. Purine-Nucleoside Phosphorylase (Inosine), EC 2.4.2.1, 2.4.2.15
   Inosine + hydrogenphosphate ⇌ Hypoxanthine + alpha-D-Ribose 1-phosphate  (cytosol)
   Genes: HMPREF0978_RS01450 or HMPREF0978_RS10885

6. Purine-Nucleoside Phosphorylase (Guanosine), EC 2.4.2.1, 2.4.2.15
   Guanosine + hydrogenphosphate ⇌ Guanine + alpha-D-Ribose 1-phosphate  (cytosol)
   Genes: HMPREF0978_RS10885 or HMPREF0978_RS01450

7. xanthine phosphoribosyltransferase, EC 2.4.2.22, 2.4.2.8
   5-Phospho-alpha-D-ribose 1-diphosphate + Xanthine → Diphosphate + Xanthosine 5-phosphate  (cytosol)
   Genes: HMPREF0978_RS11575 or HMPREF0978_RS07060

Genes: HMPREF0978_RS05920, HMPREF0978_RS10885, HMPREF0978_RS01450, HMPREF0978_RS11575, HMPREF0978_RS07060

Subsystem: Purine catabolism